UDP-N-acetyl-alpha-D-glucosamine biosynthesis in Rhizobium giardinii

Class: Nucleotide-sugar biosynthesis. Proteins placed by automatic annotation (unreviewed entries).

Sub-pathway: UDP-N-acetyl-alpha-D-glucosamine from N-acetyl-alpha-D-glucosamine 1-phosphate
Step 1 of 1: UDP-N-acetylglucosamine diphosphorylase (EC 2.7.7.23); glucosamine-1-phosphate N-acetyltransferase (EC 2.3.1.157). Genes: glmU (GGD55_001331, A0A7W8X8M2)
  N-acetyl-alpha-D-glucosamine 1-phosphate + UTP + H(+) = UDP-N-acetyl-alpha-D-glucosamine + diphosphate [RHEA:13509]
  alpha-D-glucosamine 1-phosphate + acetyl-CoA = N-acetyl-alpha-D-glucosamine 1-phosphate + CoA + H(+) [RHEA:13725]
